A KEGG organism pathway
Organism: Hoylesella enoeca (Prokaryotes > Bacteria > Bacteroidota > Hoylesella)
The steps and any description are KEGG's general ones. This genome's genes are matched to them by orthology.

## Genes
AS203_07660: hypothetical protein [K01186; EC 3.2.1.18]
AS203_11260: beta-galactosidase [K01190; EC 3.2.1.23]
AS203_11800: beta-galactosidase [K01190; EC 3.2.1.23]
AS203_07780: beta-N-acetylhexosaminidase [K12373; EC 3.2.1.52]
AS203_03695: beta-N-acetylhexosaminidase [K12373; EC 3.2.1.52]
AS203_06350: beta-N-acetylhexosaminidase [K12373; EC 3.2.1.52]
AS203_00035: alpha-1,3/4-fucosidase [K01206; EC 3.2.1.51]
AS203_04400: alpha-L-fucosidase [K01206; EC 3.2.1.51]
AS203_00470: alpha-L-fucosidase [K15923; EC 3.2.1.51]

This pathway is Other glycan degradation - Hoylesella enoeca.
KEGG pathway peo00511
Class: Metabolism > Glycan biosynthesis and metabolism
